Organism: Cyprinus carpio. Proteins placed by automatic annotation (unreviewed entries).

Member: N-acylneuraminate cytidylyltransferase (EC 2.7.7.43). Genes: LOC109055284 (A0A8C1JQJ1), ENSCCRG00010017599.1 (A0A8C1K2D6), ENSCCRG00010042801.1 (A0A8C1NYT7)
  an N-acylneuraminate + CTP = a CMP-N-acyl-beta-neuraminate + diphosphate [RHEA:11344]
Member: CMP-N-acetylneuraminate monooxygenase (EC 1.14.18.2). Genes: ENSCCRG00010006195.1 (A0A8C1GVJ2), cmah (A0A8C1J1X5)
  CMP-N-acetyl-beta-neuraminate + 2 Fe(II)-[cytochrome b5] + O2 + 2 H(+) = CMP-N-glycoloyl-beta-neuraminate + 2 Fe(III)-[cytochrome b5] + H2O [RHEA:16145]

Pathway: N-acetylneuraminate metabolism (amino-sugar metabolism) in Cyprinus carpio.
